Regulon: Migut.N02983 targets
Species: Mimulus guttatus
Database: PlantRegMap
Method: promoter motif matches that lie in conserved elements or pass the FunTFBS conservation filter

Targets with a functional binding site (FunTFBS) (1):
Migut.H01516

Targets with a motif in a conserved element (45):
Migut.N01856, Migut.G00086, Migut.N03206, Migut.I00581, Migut.G00290, Migut.A00783, Migut.D00321, Migut.D01708, Migut.M00397, Migut.C00175, Migut.B01408, Migut.H00675, Migut.H00410, Migut.L01015, Migut.M00193, Migut.H01267, Migut.A00807, Migut.F00477, Migut.I00903, Migut.E01478, Migut.H01086, Migut.C00065, Migut.I00707, Migut.B00172, Migut.J00558,
Migut.N00832, Migut.F01894, Migut.N01290, Migut.F01688, Migut.D01366, Migut.J00178, Migut.F00969, Migut.N01487, Migut.L01420, Migut.N02811, Migut.A00035, Migut.H00328, Migut.M00815, Migut.M01101, Migut.N03281, Migut.J01698, Migut.C00631, Migut.A00287, Migut.G00123, Migut.H00862
